Lipoprotein biosynthesis (N-acyl transfer) in Alkalispirillum mobile

Class: Protein modification. Proteins placed by automatic annotation (unreviewed entries).

Member: apolipoprotein N-acyltransferase (EC 2.3.1.269). Genes: lnt (DFR31_1280, A0A498C558)
  N-terminal S-1,2-diacyl-sn-glyceryl-L-cysteinyl-[lipoprotein] + a glycerophospholipid = N-acyl-S-1,2-diacyl-sn-glyceryl-L-cysteinyl-[lipoprotein] + a 2-acyl-sn-glycero-3-phospholipid + H(+) [RHEA:48228]
